EMBL GEMs Hyphomicrobium denitrificans ATCC 51888: Transport
Organism: Hyphomicrobium denitrificans ATCC 51888
31 reactions and 33 genes.
The model file names no subsystems; reactions are grouped by the subsystem or pathway that their identifiers have in BiGG, VMH, KEGG or MetaCyc, so a group may be only a fragment of its pathway.

- H+ [extracellular space] + 2-Phosphoglycolate [extracellular space] <=> 2-Phosphoglycolate [cytosol] + H+ [cytosol]. 2 Phosphoglycolate transport inout via proton symport, no gene assigned.
- L-Arabinose [extracellular space] + H+ [extracellular space] <=> L-Arabinose [cytosol] + H+ [cytosol]. L-arabinose transport via proton symport, encoded by WP_013217159.1.
- Beta-Alanine [extracellular space] + H+ [extracellular space] => Beta-Alanine [cytosol] + H+ [cytosol]. Beta Alanine transport in via proton symport, no gene assigned.
- Calcium [cytosol] + H+ [extracellular space] <=> H+ [cytosol] + Calcium [extracellular space]. Calcium transport inout via proton antiporter, encoded by WP_013214249.1.
- Cadmium [cytosol] + H+ [extracellular space] + Potassium [extracellular space] => H+ [cytosol] + Potassium [cytosol] + Cadmium [extracellular space]. Cadminum transport out via antiport, encoded by WP_013214904.1.
- ATP [cytosol] + H2O [cytosol] + Choline sulfate [extracellular space] => ADP [cytosol] + H+ [cytosol] + Phosphate [cytosol] + Choline sulfate [cytosol]. Choline sulfate transport in via ABC system, no gene assigned.
- Citrate [extracellular space] + H+ [extracellular space] + Nickel [extracellular space] => Citrate [cytosol] + H+ [cytosol] + Nickel [cytosol]. Citrate transport in via Ni complex, no gene assigned.
- H+ [extracellular space] + Chromate [cytosol] => H+ [cytosol] + Chromate [extracellular space]. Chromate transport out via proton antiport, no gene assigned.
- ATP [cytosol] + Cu2+ [cytosol] + H2O [cytosol] => ADP [cytosol] + H+ [cytosol] + Phosphate [cytosol] + Cu2+ [extracellular space]. Copper export via ATPase (EC 3.6.3.4), encoded by WP_013215535.1.
- Cys-Gly [extracellular space] + H+ [extracellular space] => Cys-Gly [cytosol] + H+ [cytosol]. Cys Gly transport in via symport, no gene assigned.
- Ethanolamine [extracellular space] + H+ [extracellular space] => Ethanolamine [cytosol] + H+ [cytosol]. Ethanolamine transport inout via proton symport, encoded by WP_013216386.1.
- ATP [cytosol] + H2O [cytosol] + Fe2+ [extracellular space] => ADP [cytosol] + Fe2+ [cytosol] + H+ [cytosol] + Phosphate [cytosol]. Iron (II) transport via ABC system, encoded by WP_013214248.1.
- ATP [cytosol] + H2O [cytosol] + Fe3+ [extracellular space] => ADP [cytosol] + Fe3+ [cytosol] + H+ [cytosol] + Phosphate [cytosol]. Iron (III) transport via ABC system (EC 3.6.3.30), encoded by (WP_013214910.1 and WP_013214911.1 and WP_013215714.1) or (WP_013214910.1 and WP_013215714.1 and WP_013215717.1) or (WP_013214911.1 and WP_013215714.1 and WP_013215716.1) or (WP_013215714.1 and WP_013215716.1 and WP_013215717.1).
- Phosphoenolpyruvate [cytosol] + D-Fructose [extracellular space] => D-Fructose 1-phosphate [cytosol] + Pyruvate [cytosol]. D-fructose transport via PEP:Pyr PTS, encoded by WP_013214436.1 or (WP_013214436.1 and WP_013216259.1 and WP_013217476.1).
- Phosphate [cytosol] + Glycerol 3-phosphate [extracellular space] => Glycerol 3-phosphate [cytosol] + Phosphate [extracellular space]. Glycerol-3-phosphate : phosphate antiporter, no gene assigned.
- ATP [cytosol] + H2O [cytosol] + Potassium [extracellular space] => ADP [cytosol] + H+ [cytosol] + Potassium [cytosol] + Phosphate [cytosol]. Potassium ABC transporter (EC 3.6.3.12), encoded by WP_013216885.1 and WP_013216887.1 and WP_041921676.1.
- Magnesium [extracellular space] => Magnesium [cytosol]. Magnesium transport in/out via permease (no H+), encoded by WP_013216672.1.
- H+ [extracellular space] + Mn2+ [extracellular space] => H+ [cytosol] + Mn2+ [cytosol]. Manganese transport in via proton symport, encoded by WP_013215102.1 or WP_013215306.1.
- Sodium [cytosol] + 2 H+ [extracellular space] => 2 H+ [cytosol] + Sodium [extracellular space]. Sodium proton antiporter (H:NA is 2), encoded by WP_013217197.1.
- H+ [periplasm] + Undecaprenyl diphosphate galactose-rhamnose-mannose-abequose-acetyl [cytosol] => H+ [cytosol] + Undecaprenyl diphosphate galactose-rhamnose-mannose-abequose-acetyl [periplasm]. O-antigen unit (O5) translocase, no gene assigned.
- Undecaprenyl diphosphate galactose-rhamnose-mannose-abequose-acetyl [periplasm] => Undecaprenyl diphosphate galactose-rhamnose-mannose-abequose-acetyl [extracellular space]. O-antigen unit (O5) translocase, no gene assigned.
- H+ [periplasm] + Octadecanoate (n-C18:0) [periplasm] => H+ [cytosol] + Octadecanoate (n-C18:0) [cytosol]. Octadecanoate transport via proton symport, encoded by WP_013214524.1.
- H+ [periplasm] + Octadecenoate (n-C18:1) [periplasm] => H+ [cytosol] + Octadecenoate (n-C18:1) [cytosol]. Octadecenoate transport via proton symport, encoded by WP_013214524.1.
- ATP [cytosol] + H2O [cytosol] + Phosphate [extracellular space] => ADP [cytosol] + H+ [cytosol] + 2 Phosphate [cytosol]. Phosphate transport via ABC system (EC 3.6.3.27), encoded by WP_013214341.1 and WP_013214342.1 and WP_013214343.1 and WP_013214344.1.
- ATP [cytosol] + H2O [cytosol] + Putrescine [extracellular space] => ADP [cytosol] + H+ [cytosol] + Phosphate [cytosol] + Putrescine [cytosol]. Putrescine transport via ABC system (EC 3.6.3.31), encoded by WP_013215452.1 and WP_013215454.1 and WP_013215455.1 and WP_049775376.1.
- H+ [extracellular space] + Shikimate [extracellular space] <=> H+ [cytosol] + Shikimate [cytosol]. SKMt2, encoded by WP_013214566.1.
- H+ [extracellular space] + Sulfate [extracellular space] => H+ [cytosol] + Sulfate [cytosol]. Sulfate transport in via proton symport, encoded by WP_013216567.1.
- Sulfur [extracellular space] <=> Sulfur [cytosol]. Sulfur diffusion, spontaneous (no gene).
- ATP [cytosol] + H2O [cytosol] + Sulfate [extracellular space] => ADP [cytosol] + H+ [cytosol] + Phosphate [cytosol] + Sulfate [cytosol]. Sulfate transport via ABC system (EC 3.6.3.25), encoded by WP_013215985.1.
- ATP [cytosol] + H2O [cytosol] + Thiosulfate [extracellular space] => ADP [cytosol] + H+ [cytosol] + Phosphate [cytosol] + Thiosulfate [cytosol]. Thiosulfate transport via ABC system (EC 3.6.3.25), encoded by WP_013215985.1.
- Zinc [cytosol] + H+ [extracellular space] + Potassium [extracellular space] => H+ [cytosol] + Potassium [cytosol] + Zinc [extracellular space]. Zinc transport out via antiport, encoded by WP_013214904.1.